Organism: Brassica oleracea
Source: MapMan bin assignment (PLAZA 5.0)

Genes assigned to this bin (8):
BolC2t08913H, BolC4t25868H, BolC9t53162H, BolSC29t60474H, BolSC29t60595H, BolSC35t60655H, BolSC35t60742H, BolSC47t61089H

MapMan bin: Photosynthesis > photophosphorylation > photosystem I > PS-I complex > component PsaJ
Identifier: 1.1.4.2.10
Parent bin: Photosynthesis > photophosphorylation > photosystem I > PS-I complex
